One subsystem of AGORA2 Alloprevotella tannerae ATCC 51259, a genome-scale metabolic model of Alloprevotella tannerae ATCC 51259, version 2.01: 10 reactions and 28 genes.

- L-Aspartate 4-semialdehyde + Nicotinamide adenine dinucleotide phosphate + hydrogenphosphate <-> 4-Phospho-L-aspartate + proton + Nicotinamide adenine dinucleotide phosphate - reduced in the cytosol. aspartate-semialdehyde dehydrogenase (EC 1.2.1.11), encoded by (g.2651.peg.1614 or g.2651.peg.992) or (g.2651.peg.1614 or g.2651.peg.992).
- L-aspartate + ATP <-> 4-Phospho-L-aspartate + ADP in the cytosol. aspartate kinase (EC 2.7.2.4), encoded by g.2651.peg.1291 or g.2651.peg.4299.
- L-serine + 5,6,7,8-Tetrahydrofolate <-> Glycine + Water + 5,10-Methylenetetrahydrofolate in the cytosol. Glycine Hydroxymethyltransferase, Reversible (EC 2.1.2.1), encoded by g.2651.peg.3433 or g.2651.peg.3111.
- Glycine + proton + Lipoylprotein -> S-Aminomethyldihydrolipoylprotein + Carbon dioxide in the cytosol. glycine-cleavage complex (EC 1.4.4.2), encoded by (g.2651.peg.1285 or g.2651.peg.3165) or (g.2651.peg.1800 or g.2651.peg.3466).
- S-Aminomethyldihydrolipoylprotein + 5,6,7,8-Tetrahydrofolate -> Dihydrolipolprotein + 5,10-Methylenetetrahydrofolate + Ammonium in the cytosol. glycine cleavage complex (EC 2.1.2.10), encoded by ((g.2651.peg.1780 or g.2651.peg.3913) and (g.2651.peg.1587 or g.2651.peg.3762)) or (g.2651.peg.3487 or g.2651.peg.5).
- Dihydrolipolprotein + Nicotinamide adenine dinucleotide -> proton + Lipoylprotein + Nicotinamide adenine dinucleotide - reduced in the cytosol. glycine-cleavage complex (EC 1.8.1.4), encoded by (g.2651.peg.1892 or g.2651.peg.3782) or (unknown gene and (g.2651.peg.3762 or g.2651.peg.1587)) or ((g.2651.peg.3762 or g.2651.peg.1587) and (g.2651.peg.1800 or g.2651.peg.3466) and (g.2651.peg.1285 or g.2651.peg.3165)).
- Acetyl-CoA + Glycine <-> L-2-amino-3-oxobutanoic acid + Coenzyme A in the cytosol. glycine C-acetyltransferase (EC 2.3.1.29), encoded by g.2651.peg.2253 or g.2651.peg.4174.
- 3-Phospho-D-glycerate + Nicotinamide adenine dinucleotide <-> 3-phosphonatooxypyruvate(3-) + proton + Nicotinamide adenine dinucleotide - reduced in the cytosol. 3-Phospho-D-glycerateNAD+ 2-oxidoreductase (EC 1.1.1.95), encoded by g.2651.peg.3473 or g.2651.peg.1050 or g.2651.peg.1787 or g.2651.peg.3816.
- 3-phosphonatooxypyruvate(3-) + L-glutamate -> 2-Oxoglutarate + O-Phospho-L-serine in the cytosol. Phosphoserine Transaminase (EC 2.6.1.52), encoded by g.2651.peg.1333 or g.2651.peg.3209.
- Nicotinamide adenine dinucleotide + L-threonine -> L-2-amino-3-oxobutanoic acid + proton + Nicotinamide adenine dinucleotide - reduced in the cytosol. L-threonine dehydrogenase (EC 1.1.1.103), encoded by (g.2651.peg.4592 or g.2651.peg.2517) or (g.2651.peg.2517 or g.2651.peg.4592).

Genes: g.2651.peg.1614, g.2651.peg.992, g.2651.peg.1291, g.2651.peg.4299, g.2651.peg.1285, g.2651.peg.3165, g.2651.peg.1800, g.2651.peg.3466, g.2651.peg.1780, g.2651.peg.3913, g.2651.peg.1587, g.2651.peg.3762, g.2651.peg.3487, g.2651.peg.5, g.2651.peg.1892, g.2651.peg.3782, g.2651.peg.3433, g.2651.peg.3111, g.2651.peg.2253, g.2651.peg.4174, g.2651.peg.3473, g.2651.peg.1050, g.2651.peg.1787, g.2651.peg.3816, g.2651.peg.1333, g.2651.peg.3209, g.2651.peg.4592, g.2651.peg.2517

Subsystem: Glycine, serine, alanine, and threonine metabolism